L-tryptophan biosynthesis in Candidatus Nitrosocosmicus oleophilus

Class: Amino-acid biosynthesis. Proteins placed by automatic annotation (unreviewed entries).

Sub-pathway: L-tryptophan from chorismate
Step 1 of 5: anthranilate synthase (EC 4.1.3.27). Genes: pabB (NMY3_02323, A0A654M0M2)
  chorismate + L-glutamine = anthranilate + pyruvate + L-glutamate + H(+) [RHEA:21732]
Step 2 of 5: anthranilate phosphoribosyltransferase (EC 2.4.2.18). Genes: trpD (NMY3_03322, A0A654M4B9)
  N-(5-phospho-beta-D-ribosyl)anthranilate + diphosphate = 5-phospho-alpha-D-ribose 1-diphosphate + anthranilate [RHEA:11768]
Step 4 of 5: indole-3-glycerol-phosphate synthase (EC 4.1.1.48). Genes: trpC (NMY3_02469, A0A654MB07)
  1-(2-carboxyphenylamino)-1-deoxy-D-ribulose 5-phosphate + H(+) = (1S,2R)-1-C-(indol-3-yl)glycerol 3-phosphate + CO2 + H2O [RHEA:23476]
Step 5 of 5: tryptophan synthase (EC 4.2.1.20). Genes: trpA (NMY3_02467, A0A654M115), trpB (NMY3_02468, A0A654M298)
  (1S,2R)-1-C-(indol-3-yl)glycerol 3-phosphate + L-serine = D-glyceraldehyde 3-phosphate + L-tryptophan + H2O [RHEA:10532]
